Bacterial secretion system - Neorhizobium galegae bv. officinalis bv. officinalis HAMBI 1141
KEGG pathway ngl03070
Organism: Neorhizobium galegae bv. officinalis bv. officinalis HAMBI 1141 (Prokaryotes > Bacteria > Alphaproteobacteria > Neorhizobium)
Projected from a reference pathway through KEGG orthologs, so not all of it need apply to this organism.
Class: Environmental Information Processing > Membrane transport

Gram-negative bacteria secrete a wide range of proteins whose functions include biogenesis of organelles, such as pilli and flagella, nutrient acquisition, virulence, and efflux of drugs and other toxins. Six distinct secretion systems have been shown to mediate protein export through the inner and outer membranes of Gram-negative bacteria. These pathways are highly conserved throughout the Gram-negative bacterial species. In Gram-positive bacteria, secreted proteins are commonly translocated across the single membrane by the Sec pathway or the two-arginine (Tat) pathway.

Genes
secD (RG1141_CH19790): Protein-export membrane protein SecD [K12257]
secE (RG1141_CH12600): Preprotein translocase, SecE subunit [K03073]
RG1141_CH18090: Preprotein translocase, SecG subunit [K03075]
secY (RG1141_CH12940): Protein translocase subunit SecY [K03076]
yajC (RG1141_CH14200): Immunogenic membrane protein YajC [K03210]
yidC (RG1141_CH00720): Membrane integrase YidC [K03217]
secA (RG1141_CH04260): Protein translocase subunit SecA [K03070; EC 7.4.2.8]
ftsY (RG1141_CH36710): Signal recognition particle receptor FtsY [K03110]
secB (RG1141_CH39910): Protein-export protein SecB [K03071]
RG1141_CH36810: Signal recognition particle protein [K03106; EC 3.6.5.4]
RG1141_CH14120: Twin arginine-targeting protein translocase, TatA/E family [K03116]
RG1141_CH14130: Hypothetical protein [K03117]
tatC (RG1141_CH14140): Sec-independent protein translocase TatC [K03118]
RG1141_PA08520: VIRB2 type IV secretion family protein [K03197]
RG1141_PA08530: Type IV secretory pathway VirB3 family protein [K03198]
RG1141_PA08590: VirB9-like conjugal transfer protein [K03204]
RG1141_PA08570: TrbL/VirB6 plasmid conjugal transfer protein [K03201]
RG1141_PA08580: VirB8 family protein [K03203]
RG1141_PA08600: Type IV secretion system protein VirB10-like [K03195]
RG1141_PA08540: Type IV secretion/conjugal transfer ATPase, VirB4 family [K03199; EC 7.4.2.8]
RG1141_PA08610: Type IV secretion system protein virB11-like [K03196; EC 7.4.2.8]
traG (RG1141_CH23660): Conjugal transfer protein TraG [K03205; EC 7.4.2.8]
RG1141_PA08620: VirD4 type IV secretion protein [K03205; EC 7.4.2.8]
traG (RG1141_PB01500): Ti-type conjugative transfer system protein TraG [K03205; EC 7.4.2.8]
